# Lysine biosynthesis - Argentina anserina (silverweed cinquefoil)
KEGG pathway aans00300
Organism: Argentina anserina (silverweed cinquefoil) (Eukaryotes > Plants > Eudicots > Rose family)
Derived from the reference map by orthology, which does not show that the pathway is active here.
Only part of this genome's gene assignments is listed here.
Class: Metabolism > Amino acid metabolism

Lysine biosynthesis, DAP aminotransferase pathway, aspartate => lysine (module M00527, complete in this genome):
1) L-Aspartate => 4-Phospho-L-aspartate. ATP + L-Aspartate <=> ADP + 4-Phospho-L-aspartate (R00480, EC 2.7.2.4). Catalysed by aspartate kinase: 126792866, 126800992; bifunctional aspartokinase / homoserine dehydrogenase 1: 126785216.
2) 4-Phospho-L-aspartate => L-Aspartate 4-semialdehyde. L-Aspartate 4-semialdehyde + Orthophosphate + NADP+ <=> 4-Phospho-L-aspartate + NADPH + H+ (R02291, EC 1.2.1.11). Catalysed by aspartate-semialdehyde dehydrogenase: 126789885.
3) L-Aspartate 4-semialdehyde => (2S,4S)-4-Hydroxy-2,3,4,5-tetrahydrodipicolinate. L-Aspartate 4-semialdehyde + Pyruvate <=> (2S,4S)-4-Hydroxy-2,3,4,5-tetrahydrodipicolinate + H2O (R10147, EC 4.3.3.7). Catalysed by 4-hydroxy-tetrahydrodipicolinate synthase: 126803065.
4) (2S,4S)-4-Hydroxy-2,3,4,5-tetrahydrodipicolinate => 2,3,4,5-Tetrahydrodipicolinate. Reaction R04198 or R04199.
5) 2,3,4,5-Tetrahydrodipicolinate <=> LL-2,6-Diaminoheptanedioate. Reaction R07613.
6) LL-2,6-Diaminoheptanedioate <=> meso-2,6-Diaminoheptanedioate (R02735, EC 5.1.1.7). Catalysed by diaminopimelate epimerase: 126801150.
7) meso-2,6-Diaminoheptanedioate => L-Lysine. Reaction R00451.

Further reactions:
* L-Homoserine <=> L-Aspartate 4-semialdehyde. L-Homoserine + NAD+ <=> L-Aspartate 4-semialdehyde + NADH + H+ (R01773, EC 1.1.1.3). Catalysed by bifunctional aspartokinase / homoserine dehydrogenase 1: 126785216.
* L-Homoserine <=> L-Aspartate 4-semialdehyde. L-Homoserine + NADP+ <=> L-Aspartate 4-semialdehyde + NADPH + H+ (R01775, EC 1.1.1.3). Catalysed by bifunctional aspartokinase / homoserine dehydrogenase 1: 126785216.

Modules complete in this genome:
* Lysine biosynthesis, DAP aminotransferase pathway, aspartate => lysine (M00527)
